MapMan bin: Secondary metabolism > phenolics > flavonoid biosynthesis > flavanones
Species: Sequoiadendron giganteum
Database: MapMan bin assignment (PLAZA 5.0)
Identifier: 9.2.2.3
Parent bin: Secondary metabolism > phenolics > flavonoid biosynthesis
Child terms with annotated genes: Secondary metabolism > phenolics > flavonoid biosynthesis > flavanones > chalcone isomerase (1)

Secondary metabolism > phenolics > flavonoid biosynthesis > flavanones > chalcone isomerase (1):
SEGI_22659
